Pathway: Cyanoamino acid metabolism - Staphylococcus caprae
KEGG pathway scar00460
Organism: Staphylococcus caprae (Prokaryotes > Bacteria > Bacilli > Staphylococcus)
The steps and any description are KEGG's general ones. This genome's genes are matched to them by orthology.
Class: Metabolism > Metabolism of other amino acids

Reactions
* Formamide => Ammonia. Formamide + H2O <=> Formate + Ammonia (R00524, EC 3.5.1.49). Catalysed by formamidase: DWB96_00815.
* L-Asparagine => L-Aspartate. L-Asparagine + H2O <=> L-Aspartate + Ammonia (R00485, EC 3.5.1.1). Catalysed by L-asparaginase: DWB96_06895.
* 3-Cyano-L-alanine => gamma-Glutamyl-beta-cyanoalanine. 3-Cyano-L-alanine + L-Glutamate <=> gamma-Glutamyl-beta-cyanoalanine + H2O (R03970, EC 2.3.2.2). Catalysed by gamma-glutamyltranspeptidase / glutathione hydrolase: DWB96_02160.
* 3-Aminopropiononitrile => gamma-Glutamyl-beta-aminopropiononitrile. 3-Aminopropiononitrile + L-Glutamate <=> gamma-Glutamyl-beta-aminopropiononitrile + H2O (R03971, EC 2.3.2.2). Catalysed by gamma-glutamyltranspeptidase / glutathione hydrolase: DWB96_02160.
* Glycine <=> L-Serine. 5,10-Methylenetetrahydrofolate + Glycine + H2O <=> Tetrahydrofolate + L-Serine (R00945, EC 2.1.2.1). Catalysed by glycine hydroxymethyltransferase: DWB96_04110.
